# Multi-process regulation > TOR (Target Of Rapamycin) signalling > TORC complex > phosphatidylinositol kinase component TOR

Organism: Setaria viridis
Source: MapMan bin assignment (PLAZA 5.0)

Genes assigned to this bin (1):
- LOC117850985 (serine/threonine-protein kinase TOR)

Identifier: 27.10.1.1
Parent bin: Multi-process regulation > TOR (Target Of Rapamycin) signalling > TORC complex
